One subsystem of EMBL GEMs Hyphomonas oceanitis SCH89, a genome-scale metabolic model of Hyphomonas oceanitis SCH89: 3 reactions and 4 genes.
The model file names no subsystems; reactions are grouped by the subsystem or pathway that their identifiers have in BiGG, VMH, KEGG or MetaCyc, so a group may be only a fragment of its pathway.

1. Beta-glucosidase, EC 3.2.1.74
   H2O + Cellobiose -> 2 D-Glucose  (cytosol)
   Genes: WP_051625051.1 or WP_084146356.1

2. Alpha glucosidase, EC 3.2.1.20
   H2O + Maltose -> 2 D-Glucose  (cytosol)
   Genes: WP_035539929.1

3. Alpha,alpha-trehalase, EC 3.2.1.28
   H2O + Trehalose -> 2 D-Glucose  (extracellular space)
   Genes: WP_051624429.1

Genes: WP_051625051.1, WP_084146356.1, WP_035539929.1, WP_051624429.1

Subsystem: Starch and sucrose metabolism